# Protein homeostasis > proteolysis > serine-type peptidase activities > mitochondrion Clp-type protease complex > chaperone component ClpX

Organism: Triticum dicoccoides
Source: MapMan bin assignment (PLAZA 5.0)

Genes assigned to this bin (6):
- TRIDC3AG057540
- TRIDC6AG029610
- LOC119277937 (CLP protease regulatory subunit CLPX1, mitochondrial-like)
- TRIDC1AG051980
- TRIDC6BG035510
- TRIDC1BG059620

Identifier: 19.4.2.8.2
Parent bin: Protein homeostasis > proteolysis > serine-type peptidase activities > mitochondrion Clp-type protease complex
